# Glyoxylate and dicarboxylate metabolism - Streptococcus gallolyticus UCN34
KEGG pathway sga00630
Organism: Streptococcus gallolyticus UCN34 (Prokaryotes > Bacteria > Bacilli > Streptococcus)
Projected from a reference pathway through KEGG orthologs, so not all of it need apply to this organism.
Class: Metabolism > Carbohydrate metabolism

## Reactions
2-Phosphoglycolate => Glycolate. 2-Phosphoglycolate + H2O <=> Glycolate + Orthophosphate (R01334, EC 3.1.3.18). Catalysed by phosphoglycolate phosphatase: GALLO_2242.
Glycine => L-Serine. 5,10-Methylenetetrahydrofolate + Glycine + H2O <=> Tetrahydrofolate + L-Serine (R00945, EC 2.1.2.1). Catalysed by glycine hydroxymethyltransferase: glyA (GALLO_1038).
Glycine => Ammonia. Glycine + Tetrahydrofolate + NAD+ <=> 5,10-Methylenetetrahydrofolate + Ammonia + CO2 + NADH + H+ (R01221, EC 1.4.1.27). Catalysed by dihydrolipoyl dehydrogenase: GALLO_0870.
Acetyl-CoA + Oxaloacetate <=> Citrate. Citrate + CoA <=> Acetyl-CoA + H2O + Oxaloacetate (R00351, EC 2.3.3.1, 2.3.3.5). Catalysed by citrate synthase: citA (GALLO_0708).
Citrate <=> cis-Aconitate. Citrate <=> cis-Aconitate + H2O (R01325, EC 4.2.1.3). Catalysed by aconitate hydratase: citB (GALLO_0707).
cis-Aconitate <=> Isocitrate. Isocitrate <=> cis-Aconitate + H2O (R01900, EC 4.2.1.3). Catalysed by aconitate hydratase: citB.
L-Glutamate => L-Glutamine. ATP + L-Glutamate + Ammonia <=> ADP + Orthophosphate + L-Glutamine (R00253, EC 6.3.1.2). Catalysed by glutamine synthetase: glnA (GALLO_1992).
D-Glycerate => 2-Phospho-D-glycerate. D-Glycerate + ATP <=> 2-Phospho-D-glycerate + ADP (R08572, EC 2.7.1.165). Catalysed by glycerate 2-kinase: glxK (GALLO_1460).
4-Hydroxy-2-oxoglutarate <=> Pyruvate + Glyoxylate (R00470, EC 4.1.3.42). Catalysed by 2-dehydro-3-deoxyphosphogluconate aldolase / (4S)-4-hydroxy-2-oxoglutarate aldolase: GALLO_2115.
